A KEGG organism pathway
Organism: Sulfitobacter pontiacus (Prokaryotes > Bacteria > Alphaproteobacteria > Sulfitobacter)
Projected from a reference pathway through KEGG orthologs, so not all of it need apply to this organism.
Only part of this genome's gene assignments is listed here.

Reaction sequence 1:
1) D-Fructose 6-phosphate => D-Glucosamine 6-phosphate. L-Glutamine + D-Fructose 6-phosphate <=> L-Glutamate + D-Glucosamine 6-phosphate (R00768, EC 2.6.1.16). Catalysed by glutamine---fructose-6-phosphate transaminase (isomerizing): glmS (G6548_11280).
2) D-Glucosamine 6-phosphate <=> alpha-D-Glucosamine 1-phosphate. alpha-D-Glucosamine 1-phosphate <=> D-Glucosamine 6-phosphate (R02060, EC 5.4.2.10). Catalysed by phosphoglucosamine mutase: G6548_11735.
3) alpha-D-Glucosamine 1-phosphate => N-Acetyl-alpha-D-glucosamine 1-phosphate. Acetyl-CoA + alpha-D-Glucosamine 1-phosphate <=> CoA + N-Acetyl-alpha-D-glucosamine 1-phosphate (R05332, EC 2.3.1.157). Catalysed by bifunctional UDP-N-acetylglucosamine pyrophosphorylase / glucosamine-1-phosphate N-acetyltransferase: glmU (G6548_11275).
4) N-Acetyl-alpha-D-glucosamine 1-phosphate => UDP-N-acetyl-alpha-D-glucosamine. UTP + N-Acetyl-alpha-D-glucosamine 1-phosphate <=> Diphosphate + UDP-N-acetyl-alpha-D-glucosamine (R00416, EC 2.7.7.23). Catalysed by bifunctional UDP-N-acetylglucosamine pyrophosphorylase / glucosamine-1-phosphate N-acetyltransferase: glmU.
5) UDP-N-acetyl-alpha-D-glucosamine => UDP-N-acetyl-3-(1-carboxyvinyl)-D-glucosamine. Phosphoenolpyruvate + UDP-N-acetyl-alpha-D-glucosamine <=> UDP-N-acetyl-3-(1-carboxyvinyl)-D-glucosamine + Orthophosphate (R00660, EC 2.5.1.7). Catalysed by UDP-N-acetylglucosamine 1-carboxyvinyltransferase: murA (G6548_05310).
6) UDP-N-acetyl-3-(1-carboxyvinyl)-D-glucosamine => UDP-N-acetylmuramate. UDP-N-acetylmuramate + NAD+ <=> UDP-N-acetyl-3-(1-carboxyvinyl)-D-glucosamine + NADH + H+ (R03191, EC 1.3.1.98). Catalysed by UDP-N-acetylmuramate dehydrogenase: murB (G6548_11520). Alternatively: UDP-N-acetylmuramate + NADP+ <=> UDP-N-acetyl-3-(1-carboxyvinyl)-D-glucosamine + NADPH + H+ (R03192, EC 1.3.1.98). Catalysed by UDP-N-acetylmuramate dehydrogenase: murB.

Reaction sequence 2:
1) D-Fructose 6-phosphate <=> D-Mannose 6-phosphate. D-Mannose 6-phosphate <=> D-Fructose 6-phosphate (R00772, EC 5.3.1.8). Catalysed by mannose-1-phosphate guanylyltransferase / mannose-6-phosphate isomerase: G6548_14620.
2) D-Mannose 6-phosphate <=> D-Mannose 1-phosphate (R01818, EC 5.4.2.8). Catalysed by phosphomannomutase / phosphoglucomutase: G6548_14605.
3) D-Mannose 1-phosphate <=> GDP-mannose. GTP + D-Mannose 1-phosphate <=> Diphosphate + GDP-mannose (R00885, EC 2.7.7.13). Catalysed by mannose-1-phosphate guanylyltransferase / mannose-6-phosphate isomerase: G6548_14620.

Reaction sequence 3:
1) UDP-glucose => UDP-glucuronate. UDP-glucose + H2O + 2 NAD+ <=> UDP-glucuronate + 2 NADH + 2 H+ (R00286, EC 1.1.1.22). Catalysed by UDPglucose 6-dehydrogenase: G6548_01340.
2) UDP-glucuronate <=> UDP-D-galacturonate (R01385, EC 5.1.3.6). Catalysed by UDP-glucuronate 4-epimerase: G6548_17105.

Reaction sequence 4 (genes listed for only part of it):
1) 1,6-Anhydro-N-acetyl-beta-muramate => N-Acetylmuramic acid 6-phosphate. ATP + 1,6-Anhydro-N-acetyl-beta-muramate + H2O <=> ADP + N-Acetylmuramic acid 6-phosphate (R12755, EC 2.7.1.170). Catalysed by anhydro-N-acetylmuramic acid kinase: G6548_10560.
2) N-Acetylmuramic acid 6-phosphate => N-Acetylmuramate. Reaction R11785.
3) N-Acetylmuramate => N-Acetylmuramic acid alpha-1-phosphate. N-Acetylmuramate + ATP <=> N-Acetylmuramic acid alpha-1-phosphate + ADP (R11024, EC 2.7.1.221). Catalysed by N-acetylmuramate 1-kinase: G6548_01985.
4) N-Acetylmuramic acid alpha-1-phosphate => UDP-N-acetylmuramate. N-Acetylmuramic acid alpha-1-phosphate + UTP <=> UDP-N-acetylmuramate + Diphosphate (R11025, EC 2.7.7.99). Catalysed by N-acetyl-alpha-D-muramate 1-phosphate uridylyltransferase: G6548_01990.

Reaction sequence 5 (genes listed for only part of it):
1) alpha-D-Glucose => alpha-D-Glucose 6-phosphate. Reaction R01786 or R02189.
2) alpha-D-Glucose 6-phosphate <=> D-Glucose 1-phosphate. D-Glucose 1-phosphate <=> alpha-D-Glucose 6-phosphate (R00959, EC 5.4.2.2). Catalysed by phosphomannomutase / phosphoglucomutase: G6548_14605.
3) D-Glucose 1-phosphate <=> UDP-glucose. UTP + D-Glucose 1-phosphate <=> Diphosphate + UDP-glucose (R00289, EC 2.7.7.9). Catalysed by UTP--glucose-1-phosphate uridylyltransferase: galU (G6548_01570).

Further reactions:
* UDP-glucose <=> UDP-alpha-D-galactose (R00291, EC 5.1.3.2). Catalysed by UDP-glucose 4-epimerase: galE (G6548_01565).
* N-Acetyl-D-glucosamine 6-phosphate => D-Glucosamine 6-phosphate. N-Acetyl-D-glucosamine 6-phosphate + H2O <=> D-Glucosamine 6-phosphate + Acetate (R02059, EC 3.5.1.25). Catalysed by N-acetylglucosamine-6-phosphate deacetylase: nagA (G6548_04000).
* N-Acetyl-D-glucosamine => N-Acetyl-alpha-D-glucosamine 1-phosphate. N-Acetyl-D-glucosamine + ATP <=> N-Acetyl-alpha-D-glucosamine 1-phosphate + ADP (R08968, EC 2.7.1.162, 2.7.1.-). Catalysed by N-acetylmuramate 1-kinase: G6548_01985.
* D-Glucosamine => D-Glucosamine 6-phosphate. ATP + D-Glucosamine <=> ADP + D-Glucosamine 6-phosphate (R01961, EC 2.7.1.8). Catalysed by glucosamine kinase: G6548_04005.
* Chitobiose => N-Acetyl-D-glucosamine. Chitobiose + H2O <=> 2 N-Acetyl-D-glucosamine (R00022, EC 3.2.1.52). Catalysed by beta-N-acetylhexosaminidase: nagZ (G6548_10640).
* alpha-D-Glucose 6-phosphate <=> beta-D-Fructose 6-phosphate (R02740, EC 5.3.1.9). Catalysed by glucose-6-phosphate isomerase: pgi (G6548_10415).
* alpha-D-Glucose 6-phosphate <=> D-Fructose 6-phosphate (R13199, EC 5.3.1.9). Catalysed by glucose-6-phosphate isomerase: pgi.
* D-Glucose 1-phosphate => dTDP-glucose. dTTP + D-Glucose 1-phosphate <=> Diphosphate + dTDP-glucose (R02328, EC 2.7.7.24). Catalysed by glucose-1-phosphate thymidylyltransferase: rfbA (G6548_17185).
* D-Mannose => D-Mannose 6-phosphate. Protein N(pi)-phospho-L-histidine + D-Mannose <=> Protein histidine + D-Mannose 6-phosphate (R02630, EC 2.7.1.191). Catalysed by mannose PTS system EIIA component: G6548_14140.
* D-Fructose => D-Fructose 6-phosphate. ATP + D-Fructose <=> ADP + D-Fructose 6-phosphate (R00760, EC 2.7.1.4). Catalysed by fructokinase: G6548_09190.

This pathway is Amino sugar and nucleotide sugar metabolism - Sulfitobacter pontiacus.
KEGG pathway spot00520
Class: Metabolism > Glycan biosynthesis and metabolism

Modules complete in this genome:
* UDP-GlcNAc biosynthesis, prokaryotes, Fru-6P => UDP-GlcNAc (M00909)
* UDP-MurNAc biosynthesis, Fru-6P => UDP-MurNAc (M00995)
* UDP-GlcA/GalA biosynthesis, UDP-Glc => UDP-GlcA => UDP-GalA (M00999)
* GDP-Man biosynthesis, Fru-6P => GDP-Man (M01000)
